Glycine biosynthesis in Pedobacter puniceus

Class: Amino-acid biosynthesis. Proteins placed by automatic annotation (unreviewed entries).

Sub-pathway: glycine from L-serine
Step 1 of 1: glycine hydroxymethyltransferase (EC 2.1.2.1). Genes: glyA (GJJ64_15880, A0A7K0FT67)
  (6R)-5,10-methylene-5,6,7,8-tetrahydrofolate + glycine + H2O = (6S)-5,6,7,8-tetrahydrofolate + L-serine [RHEA:15481]
